# DNA damage response > nucleotide excision repair (NER) > XPF-ERCC1 DNA repair endonuclease complex > scaffolding component ERCC1

Organism: Punica granatum
Source: MapMan bin assignment (PLAZA 5.0)

Genes assigned to this bin (1):
- PGR031G3204

Identifier: 14.6.4.2
Parent bin: DNA damage response > nucleotide excision repair (NER) > XPF-ERCC1 DNA repair endonuclease complex
